A KEGG organism pathway
Organism: Brevundimonas naejangsanensis (Prokaryotes > Bacteria > Alphaproteobacteria > Brevundimonas)
The steps and any description are KEGG's general ones. This genome's genes are matched to them by orthology.

## Reactions
* L-Aspartate => 4-Phospho-L-aspartate. ATP + L-Aspartate <=> ADP + 4-Phospho-L-aspartate (R00480, EC 2.7.2.4). Catalysed by aspartate kinase: DA69_11210.
* Sulfate => Adenylyl sulfate. ATP + Sulfate <=> Diphosphate + Adenylyl sulfate (R00529, EC 2.7.7.4). Catalysed by bifunctional enzyme CysN/CysC: DA69_00135; sulfate adenylyltransferase subunit 2: DA69_00140.
* Pyruvate + L-Aspartate 4-semialdehyde => (2S,4S)-4-Hydroxy-2,3,4,5-tetrahydrodipicolinate. L-Aspartate 4-semialdehyde + Pyruvate <=> (2S,4S)-4-Hydroxy-2,3,4,5-tetrahydrodipicolinate + H2O (R10147, EC 4.3.3.7). Catalysed by 4-hydroxy-tetrahydrodipicolinate synthase: DA69_05050.
* (2S,4S)-4-Hydroxy-2,3,4,5-tetrahydrodipicolinate => 2,3,4,5-Tetrahydrodipicolinate. 2,3,4,5-Tetrahydrodipicolinate + NAD+ + H2O <=> (2S,4S)-4-Hydroxy-2,3,4,5-tetrahydrodipicolinate + NADH + H+ (R04198, EC 1.17.1.8). Catalysed by 4-hydroxy-tetrahydrodipicolinate reductase: DA69_12715.
* (2S,4S)-4-Hydroxy-2,3,4,5-tetrahydrodipicolinate => 2,3,4,5-Tetrahydrodipicolinate. 2,3,4,5-Tetrahydrodipicolinate + NADP+ + H2O <=> (2S,4S)-4-Hydroxy-2,3,4,5-tetrahydrodipicolinate + NADPH + H+ (R04199, EC 1.17.1.8). Catalysed by 4-hydroxy-tetrahydrodipicolinate reductase: DA69_12715.

## Other genes on the map
* DA69_11875: aspartate-semialdehyde dehydrogenase [K00133; EC 1.2.1.11]

The pathway described above: Monobactam biosynthesis - Brevundimonas naejangsanensis
KEGG pathway bne00261
Class: Metabolism > Biosynthesis of other secondary metabolites

Monobactams are beta-lactam antibiotics containing a monocyclic beta-lactam nucleus, which is structurally different from penicillin and cephalosporin core structures with another fused ring. This diagram shows biosynthesis of nocardicin A, a naturally occurring monobactam, via the pentapeptide formed by condensation of L-4-hydroxyphenylglycine (L-pHPG), L-arginine and L-serine. Other naturally occurring monobactams are also shown but the biosynthetic pathway is not yet fully characterized. Sulfazecin and other 3-aminomonobactamic acid derivatives are derived from serine or threonine, and tabtoxinine-beta-lactam is a phytotoxin. Aztreonam, a synthetic monobactam originally isolated as SQ 26,180 from Chromobacterium violaceum, is the first clinically used monobactam.
